One subsystem of Gut microbiome atlas model msp_0442, a genome-scale metabolic model of unclassified Flavonifractor (metagenomic species pangenome msp_0442): 5 reactions.
The model file names no subsystems; reactions are grouped by the subsystem or pathway that their identifiers have in BiGG, VMH, KEGG or MetaCyc, so a group may be only a fragment of its pathway.

1. 3-Fumarylpyruvate acylhydrolase, EC 3.7.1.5
   H2O + 3-Fumarylpyruvate => Pyruvate + H+ + Fumarate  (cytosol)

2. rxn01203, EC 4.1.2.-
   2,4-Dihydroxyhept-2-enedioate => Pyruvate + 4-Oxobutanoate  (cytosol)

3. 5-Oxopent-3-ene-1,2,5-tricarboxylate carboxy-lyase, EC 4.1.1.68
   H+ + 5-Carboxy-2-oxohept-3-enedioate => CO2 + 2-Hydroxyhepta-2,4-dienedioate  (cytosol)

4. rxn02885, EC 5.3.3.-
   2-Hydroxyhepta-2,4-dienedioate => 2-Oxohept-3-enedioate  (cytosol)

5. 3,4-Dihydroxyphenylethyleneglycol:NAD+ oxidoreductase, EC 1.1.1.1
   NADH + H+ + 3,4-Dihydroxymandelaldehyde => NAD + 3,4-Dihydroxyphenylethyleneglycol  (cytosol)

Subsystem: Tyrosine metabolism